MapMan bin: Chromatin organisation > post-translational histone modification > histone acetylation > HD1-type histone deacetylase family > class-I histone deacetylase activities
Species: Beta vulgaris subsp. vulgaris
Database: MapMan bin assignment (MapMan store resource 534)
Identifier: 12.3.2.3.1
Parent bin: Chromatin organisation > post-translational histone modification > histone acetylation > HD1-type histone deacetylase family
Child terms with annotated genes: Chromatin organisation > post-translational histone modification > histone acetylation > HD1-type histone deacetylase family > class-I histone deacetylase activities > HDA9-PWR deacetylation complex (5); Chromatin organisation > post-translational histone modification > histone acetylation > HD1-type histone deacetylase family > class-I histone deacetylase activities > SNL-HDA19 histone deacetylase complex (9); Chromatin organisation > post-translational histone modification > histone acetylation > HD1-type histone deacetylase family > class-I histone deacetylase activities > HHP1-HDA6 histone deacetylation complex (6); Chromatin organisation > post-translational histone modification > histone acetylation > HD1-type histone deacetylase family > class-I histone deacetylase activities > histone deacetylase (HDA8) (5)

Chromatin organisation > post-translational histone modification > histone acetylation > HD1-type histone deacetylase family > class-I histone deacetylase activities > HDA9-PWR deacetylation complex (5):
- bv6_127550_qgef
- bv1_015290_wpio
- bv2_036180_izat
- bv_041240_fsje
- bv2_044990_wqan

Chromatin organisation > post-translational histone modification > histone acetylation > HD1-type histone deacetylase family > class-I histone deacetylase activities > SNL-HDA19 histone deacetylase complex (9):
- bv4_077900_wqdr
- bv5_100300_pncg
- bv2_026010_gmmc
- bv9_218010_wffu
- bv4_095050_nzag
- bv5_117920_htqx
- bv5_101460_wkzn
- bv1_019780_gshx
- bv6_155220_fokj

Chromatin organisation > post-translational histone modification > histone acetylation > HD1-type histone deacetylase family > class-I histone deacetylase activities > HHP1-HDA6 histone deacetylation complex (6):
- bv2_035750_rnkc
- bv4_081160_mtth
- bv4_084180_ycnc
- bv5_117920_htqx
- bv7_174510_ucnh
- bv7_179370_sakd

Chromatin organisation > post-translational histone modification > histone acetylation > HD1-type histone deacetylase family > class-I histone deacetylase activities > histone deacetylase (HDA8) (5):
bv2_044990_wqan, bv5_117920_htqx, bv7_171060_eoxy, bv9_218010_wffu, bv_025910_fkmq
